A KEGG organism pathway
Organism: Phlebotomus papatasi (Eukaryotes > Animals > Insects > Diptera)
Genes are placed on KEGG's reference pathway by orthology. The organism may not use every step.
Only part of this genome's gene assignments is listed here.

Interactions and regulation (reference wiring, genes placed by orthology):
* 129805384 [NRCAM] binds 129805384 [NRCAM].
* 129805384 [NRCAM] activates 129810260 [ANK2].
* 129810260 [ANK2] binds beta-Spec/alpha-Spec.
* Fak activates Src64B.
* Src64B activates Rho1.
* Pak/Pak3 activates Cdc42 and Rac1/129806877 [RAC1].
* sl activates D-myo-Inositol 1,4,5-trisphosphate.
* cno activates 129804816 [RAP1A].
* PDZ-GEF activates 129804816 [RAP1A].
* Abl inhibits arm by phosphorylation.
* Magi activates 129804816 [RAP1A].
* Akt inhibits 129802051 [GSK3B] by phosphorylation.
* 129802051 [GSK3B] inhibits arm by phosphorylation.
* The complex of WASp + Pak/Pak3 activates 129803970 [ACTB_G1].
* cora binds alpha-Spec.
* Cdc42 activates IRSp53.
* IRSp53 indirectly activates 129803970 [ACTB_G1].
* Pax inhibits Arf51F.
* Arf51F activates Rac1/129806877 [RAC1].
* Lar binds Lar.
* Lar activates Liprin-alpha and the complex of ckn + CASK.
* Liprin-alpha activates Grip.
* kek3 binds Lar.
* sns binds sns.
* sns activates the complex of baz + par-6 + aPKC/129809323 [PRKCI].
* Magi activates 129803970 [ACTB_G1].
* WASp indirectly activates Arpc5 group (Arpc5, Arpc4, Arpc3A, Arpc1, Arp3, Arp2, Arpc2).
* Arpc5 group activates 129803970 [ACTB_G1].
* Rho1/Rac1/129806877 [RAC1] indirectly activates Fak, Pax and 129803731 [MYLK].
* Rho1/Rac1/129806877 [RAC1] activates Actn.
* Actn binds 129803970 [ACTB_G1].
* Pkc53E indirectly activates 129802719 [P38], bsk and rl.
* Dok indirectly activates vap.
* cno activates smash, Actn, CAP, Vinc and Cdc42.
* smash activates 129803970 [ACTB_G1].
* Actn activates 129803970 [ACTB_G1].
* CAP activates 129803970 [ACTB_G1].
* Vinc activates 129803970 [ACTB_G1].
* CASK indirectly activates 129803970 [ACTB_G1].
* vari indirectly activates 129803970 [ACTB_G1].
* sl indirectly activates Calcium cation.
* sl indirectly activates rl.
* cora indirectly activates 129803970 [ACTB_G1].
* drk indirectly activates Pi3K21B/Pi3K92E.
* Pi3K21B/Pi3K92E indirectly activates Akt.
* Vav indirectly activates sl.
* Pi3K21B/Pi3K92E indirectly activates Pdk1.
* Pdk1 indirectly activates Akt.

Genes:
* 129803731: uncharacterized protein LOC129803731 isoform X1 [K00907; EC 2.7.11.18]
* Pi3K92E (129804305): phosphatidylinositol-4,5-bisphosphate 3-kinase catalytic subunit alpha/beta/delta [K00922; EC 2.7.1.153]
* sl (129809655): phosphatidylinositol phospholipase C, gamma-1 [K01116; EC 3.1.4.11]
* arm (129806867): catenin beta 1 [K02105]
* Pi3K21B (129803225): phosphoinositide-3-kinase regulatory subunit alpha/beta/delta [K02649]
* Pkc53E (129802068): protein kinase C, brain isozyme isoform X1 [K02677; EC 2.7.11.13]
* 129802051: glycogen synthase kinase-3 beta-like isoform X1 [K03083; EC 2.7.11.26]
* Traf6 (129803422): TNF receptor-associated factor 6 [K03175; EC 2.3.2.27]
* baz (129805485): partitioning defective protein 3 [K04237]
* vap (129810105): Ras GTPase-activating protein 1 [K04352]
* 129804816: ras-related protein Rap1-like [K04353]
* Cad96Ca (129800057): tyrosine kinase receptor Cad96Ca [K04362; EC 2.7.10.1]
* drk (129804465): growth factor receptor-bound protein 2 [K04364]
* Dsor1 (129799101): dual specificity mitogen-activated protein kinase kinase dSOR1 [K04368; EC 2.7.12.2]
* rl (129807881): mitogen-activated protein kinase ERK-A [K04371; EC 2.7.11.24]
* Rac1 (129801724): ras-related protein Rac1 [K04392]
* 129806877: ras-like GTP-binding protein RhoL [K04392]
* Cdc42 (129809694): cell division control protein 42 [K04393]
* Pak (129799139): serine\/threonine-protein kinase Pak [K04409; EC 2.7.11.1]
* Pak3 (129808251): serine\/threonine-protein kinase PAK 1 [K04409; EC 2.7.11.1]
* bsk (129806315): stress-activated protein kinase JNK isoform X1 [K04440; EC 2.7.11.24]
* 129802719: mitogen-activated protein kinase p38b-like [K04441; EC 2.7.11.24]
* Akt (129798574): RAC serine\/threonine-protein kinase [K04456; EC 2.7.11.1]
* Rho1 (129810080): Ras homolog gene family, member A [K04513]
* Appl (129809648): amyloid beta A4 protein [K04520]
* shaker (129807789): potassium voltage-gated channel Shaker-related subfamily A member 1 [K04874]
* IRSp53 (129807978): BAI1-associated protein 2 [K05627]
* Magi (129803324): atrophin-1 interacting protein 3 (BAI1-associated protein 1) [K05631]
* 129803970: actin, muscle [K05692]
* Lar (129806809): receptor-type tyrosine-protein phosphatase F [K05695; EC 3.1.3.48]
* Actn (129802258): actinin alpha 1/4 [K05699]
* Vinc (129809756): vinculin [K05700]
* cno (129808116): afadin [K05702]
* Src64B (129802895): tyrosine-protein kinase Src64B [K05704; EC 2.7.10.2]
* mys (129805590): integrin beta 1 [K05719]
* Fak (129802763): focal adhesion kinase 1 [K05725; EC 2.7.10.2]
* Csk (129809431): tyrosine-protein kinase CSK [K05728; EC 2.7.10.4]
* Vav (129799111): guanine nucleotide exchange factor VAV [K05730]
* Arpc5 (129807620): actin related protein 2/3 complex, subunit 5 [K05754]
* Arpc4 (129798127): actin related protein 2/3 complex, subunit 4 [K05755]
* Arpc3A (129810304): actin related protein 2/3 complex, subunit 3 [K05756]
* Arpc1 (129809852): actin related protein 2/3 complex, subunit 1A/1B [K05757]
* Arpc2 (129806444): actin related protein 2/3 complex, subunit 2 [K05758]
* Pax (129806958): paxillin [K05760]
* aPKC (129801945): atypical protein kinase C isoform X1 [K06069; EC 2.7.11.13]
* 129809323: atypical protein kinase C-like isoform X1 [K06069; EC 2.7.11.13]
* smash (129800642): F-box protein 20 [K06084]
* CAP (129802464): sorbin and SH3 domain containing protein 1 [K06086]
* par-6 (129803710): partitioning defective protein 6 [K06093]
* CASK (129805730): peripheral plasma membrane protein CASK isoform X1 [K06103; EC 2.7.11.1]
* alpha-Spec (129804507): spectrin alpha, non-erythrocytic (fodrin) [K06114]
* beta-Spec (129802101): spectrin beta chain isoform X1 [K06115]
* Pdk1 (129804517): 3-phosphoinositide-dependent protein kinase 1 [K06276; EC 2.7.11.1]
* Fas2 (129803178): neural cell adhesion molecule [K06491]
* Abl (129800548): tyrosine-protein kinase Abl isoform X1 [K06619; EC 2.7.10.2]
* 129805384: neuronal cell adhesion molecule [K06756]
* sli (129802974): slit 2 [K06839]
* NetA (129807726): netrin 1 [K06843]
* csw (129809661): tyrosine-protein phosphatase non-receptor type 11 [K07293; EC 3.1.3.48]
* 129804168: tubulin beta-1 chain [K07375]
* 129803194: neuroligin-1-like isoform X1 [K07378]
* 129809519: neuroligin-4, Y-linked-like [K07378]
* Nrx-IV (129804743): contactin associated protein-like 2 [K07380]
* kek3 (129807309): netrin-G1 ligand [K07523]
* Arf51F (129800645): ADP-ribosylation factor 6 [K07941]
* PDZ-GEF (129808762): Rap guanine nucleotide exchange factor 2 [K08018]
* 129810260: ankyrin-2 [K09255]
* zip (129804877): myosin heavy chain 9/10/11/14 [K10352]
* 129800243: dynein light chain LC8-type [K10418]
* Mlc-c (129800041): myosin light chain 6 [K12751]
* sqh (129807304): myosin regulatory light chain 12 [K12757]
* Arp2 (129806157): actin-related protein 2 [K17260]
* Arp3 (129803895): actin-related protein 3 [K18584]
* mim (129801860): metastasis suppressor protein 1 [K20128]
* Dok (129805275): docking protein 2 [K20234]
* Grip (129808169): glutamate receptor-interacting protein [K20251]
* ckn (129808816): CASK-interacting protein [K21952]
* WASp (129798040): neural Wiskott-Aldrich syndrome protein [K23612]
* cora (129802920): band 4.1-like protein 1/2/3 [K23961]
* sns (129802077): nephrin [K24496]
* Liprin-alpha (129802470): liprin-alpha [K26226]
* vari (129808250): MAGUK p55 subfamily member 6 [K28619]

This pathway is IgSF CAM signaling - Phlebotomus papatasi.
KEGG pathway ppap04517
